BGIOSGA026464 targets (part 6 of 8)
Oryza sativa Indica Group, PlantRegMap

Method: promoter scan with the factor's binding motif, no further support

Genes with the motif in their promoter, continued:
BGIOSGA002953, BGIOSGA010123, BGIOSGA037798, BGIOSGA030973, BGIOSGA040601, BGIOSGA019818, BGIOSGA004079, BGIOSGA018311, BGIOSGA023196, BGIOSGA005060, BGIOSGA013835, BGIOSGA034803, BGIOSGA028508, BGIOSGA009149, BGIOSGA002161, BGIOSGA027991, BGIOSGA008302, BGIOSGA025741, BGIOSGA020587, BGIOSGA002938, BGIOSGA020620, BGIOSGA012086, BGIOSGA029473, BGIOSGA028183, BGIOSGA024672,
BGIOSGA003048, BGIOSGA009650, BGIOSGA007392, BGIOSGA027175, BGIOSGA003416, BGIOSGA027605, BGIOSGA016889, BGIOSGA037649, BGIOSGA006252, BGIOSGA026624, BGIOSGA018331, BGIOSGA009890, BGIOSGA040544, BGIOSGA021782, BGIOSGA007462, BGIOSGA018791, BGIOSGA005747, BGIOSGA024278, BGIOSGA035269, BGIOSGA006960, BGIOSGA023525, BGIOSGA020262, BGIOSGA033467, BGIOSGA014942, BGIOSGA002919,
BGIOSGA029940, BGIOSGA028909, BGIOSGA035911, BGIOSGA008696, BGIOSGA028727, BGIOSGA023128, BGIOSGA018025, BGIOSGA013898, BGIOSGA024274, BGIOSGA009377, BGIOSGA029431, BGIOSGA016880, BGIOSGA005662, BGIOSGA011210, BGIOSGA030330, BGIOSGA006585, BGIOSGA001116, BGIOSGA034490, BGIOSGA031054, BGIOSGA021910, BGIOSGA035758, BGIOSGA023495, BGIOSGA026357, BGIOSGA021985, BGIOSGA037303,
BGIOSGA028456, BGIOSGA006946, BGIOSGA012910, BGIOSGA027008, BGIOSGA030547, BGIOSGA034214, BGIOSGA014817, BGIOSGA031733, BGIOSGA007292, BGIOSGA017383, BGIOSGA013419, BGIOSGA024340, BGIOSGA014447, BGIOSGA034670, BGIOSGA015821, BGIOSGA025465, BGIOSGA027935, BGIOSGA023611, BGIOSGA037544, BGIOSGA020432, BGIOSGA030089, BGIOSGA040079, BGIOSGA035728, BGIOSGA013297, BGIOSGA004859,
BGIOSGA007370, BGIOSGA036800, BGIOSGA018827, BGIOSGA026603, BGIOSGA012782, BGIOSGA032925, BGIOSGA005601, BGIOSGA024146, BGIOSGA026664, BGIOSGA000553, BGIOSGA035979, BGIOSGA019894, BGIOSGA040550, BGIOSGA027058, BGIOSGA009539, BGIOSGA027428, BGIOSGA007364, BGIOSGA026771, BGIOSGA017615, BGIOSGA004658, BGIOSGA034171, BGIOSGA009196, BGIOSGA019645, BGIOSGA031424, BGIOSGA015051,
BGIOSGA011779, BGIOSGA034295, BGIOSGA002618, BGIOSGA025914, BGIOSGA030634, BGIOSGA021627, BGIOSGA012924, BGIOSGA007657, BGIOSGA029499, BGIOSGA026059, BGIOSGA009407, BGIOSGA010600, BGIOSGA013498, BGIOSGA019642, BGIOSGA008252, BGIOSGA007708, BGIOSGA036532, BGIOSGA006615, BGIOSGA001853, BGIOSGA018013, BGIOSGA031988, BGIOSGA026829, BGIOSGA013532, BGIOSGA031048, BGIOSGA026587,
BGIOSGA020731, BGIOSGA017391, BGIOSGA019007, BGIOSGA012269, BGIOSGA014548, BGIOSGA036510, BGIOSGA033286, BGIOSGA034075, BGIOSGA028498, BGIOSGA037513, BGIOSGA021629, BGIOSGA018344, BGIOSGA007310, BGIOSGA029959, BGIOSGA028449, BGIOSGA004988, BGIOSGA010448, BGIOSGA033141, BGIOSGA030607, BGIOSGA007485, BGIOSGA035518, BGIOSGA027039, BGIOSGA015157, BGIOSGA012612, BGIOSGA024185,
BGIOSGA013483, BGIOSGA036742, BGIOSGA020405, BGIOSGA020892, BGIOSGA004182, BGIOSGA011542, BGIOSGA020729, BGIOSGA016329, BGIOSGA021151, BGIOSGA017826, BGIOSGA009318, BGIOSGA005296, BGIOSGA036474, BGIOSGA028525, BGIOSGA037802, BGIOSGA014474, BGIOSGA001949, BGIOSGA015607, BGIOSGA000233, BGIOSGA006519, BGIOSGA011473, BGIOSGA010269, BGIOSGA019416, BGIOSGA028086, BGIOSGA027795,
BGIOSGA036516, BGIOSGA012670, BGIOSGA002632, BGIOSGA034087, BGIOSGA023422, BGIOSGA029271, BGIOSGA011509, BGIOSGA019974, BGIOSGA002193, BGIOSGA013053, BGIOSGA028990, BGIOSGA030646, BGIOSGA008871, BGIOSGA004167, BGIOSGA024071, BGIOSGA010088, BGIOSGA004849, BGIOSGA018636, BGIOSGA015881, BGIOSGA037188, BGIOSGA014200, BGIOSGA016868, BGIOSGA014252, BGIOSGA021514, BGIOSGA005352,
BGIOSGA000404, BGIOSGA028644, BGIOSGA033228, BGIOSGA002936, BGIOSGA033237, BGIOSGA017226, BGIOSGA010033, BGIOSGA021850, BGIOSGA035166, BGIOSGA005163, BGIOSGA020084, BGIOSGA008534, BGIOSGA008020, BGIOSGA003385, BGIOSGA016300, BGIOSGA015205, BGIOSGA005065, BGIOSGA032952, BGIOSGA017290, BGIOSGA032829, BGIOSGA012758, BGIOSGA033496, BGIOSGA012003, BGIOSGA022510, BGIOSGA013936,
BGIOSGA022610, BGIOSGA018762, BGIOSGA012071, BGIOSGA036423, BGIOSGA027306, BGIOSGA002884, BGIOSGA029004, BGIOSGA036343, BGIOSGA038368, BGIOSGA012464, BGIOSGA009237, BGIOSGA005073, BGIOSGA022513, BGIOSGA019678, BGIOSGA012615, BGIOSGA016640, BGIOSGA016498, BGIOSGA018726, BGIOSGA030025, BGIOSGA026196, BGIOSGA010161, BGIOSGA008711, BGIOSGA014637, BGIOSGA035183, BGIOSGA008879,
BGIOSGA001669, BGIOSGA018817, BGIOSGA019824, BGIOSGA030767, BGIOSGA034625, BGIOSGA008524, BGIOSGA027457, BGIOSGA009489, BGIOSGA013335, BGIOSGA033224, BGIOSGA022710, BGIOSGA029284, BGIOSGA000493, BGIOSGA009212, BGIOSGA026438, BGIOSGA038094, BGIOSGA014916, BGIOSGA006210, BGIOSGA028496, BGIOSGA033493, BGIOSGA016278, BGIOSGA005215, BGIOSGA002801, BGIOSGA023468, BGIOSGA006310,
BGIOSGA030976, BGIOSGA035693, BGIOSGA025029, BGIOSGA035918, BGIOSGA004662, BGIOSGA000525, BGIOSGA029872, BGIOSGA024054, BGIOSGA035995, BGIOSGA026762, BGIOSGA020339, BGIOSGA022252, BGIOSGA030291, BGIOSGA009231, BGIOSGA015062, BGIOSGA017064, BGIOSGA028689, BGIOSGA038459, BGIOSGA000249, BGIOSGA021708, BGIOSGA004152, BGIOSGA025179, BGIOSGA020948, BGIOSGA016375, BGIOSGA023978,
BGIOSGA007417, BGIOSGA014029, BGIOSGA017512, BGIOSGA028846, BGIOSGA009737, BGIOSGA017279, BGIOSGA003852, BGIOSGA026775, BGIOSGA024536, BGIOSGA025084, BGIOSGA022336, BGIOSGA018500, BGIOSGA013846, BGIOSGA012419, BGIOSGA017769, BGIOSGA034404, BGIOSGA007520, BGIOSGA007028, BGIOSGA004120, BGIOSGA002967, BGIOSGA022382, BGIOSGA008429, BGIOSGA029078, BGIOSGA029651, BGIOSGA024341,
BGIOSGA014267, BGIOSGA023432, BGIOSGA024572, BGIOSGA031363, BGIOSGA029066, BGIOSGA020307, BGIOSGA000985, BGIOSGA032562, BGIOSGA003341, BGIOSGA028962, BGIOSGA030686, BGIOSGA030617, BGIOSGA008091, BGIOSGA021325, BGIOSGA016719, BGIOSGA015513, BGIOSGA011805, BGIOSGA030749, BGIOSGA006688, BGIOSGA027300, BGIOSGA024766, BGIOSGA040607, BGIOSGA012029, BGIOSGA017879, BGIOSGA036363,
BGIOSGA011989, BGIOSGA032153, BGIOSGA020342, BGIOSGA014934, BGIOSGA014303, BGIOSGA004861, BGIOSGA009854, BGIOSGA035090, BGIOSGA026729, BGIOSGA013549, BGIOSGA027113, BGIOSGA028788, BGIOSGA018599, BGIOSGA030436, BGIOSGA006175, BGIOSGA036415, BGIOSGA025461, BGIOSGA000299, BGIOSGA004566, BGIOSGA033249, BGIOSGA023425, BGIOSGA006759, BGIOSGA026578, BGIOSGA031829, BGIOSGA034467,
BGIOSGA027030, BGIOSGA028050, BGIOSGA031426, BGIOSGA009780, BGIOSGA031702, BGIOSGA022068, BGIOSGA038900, BGIOSGA027269, BGIOSGA020443, BGIOSGA013499, BGIOSGA031556, BGIOSGA035894, BGIOSGA010606, BGIOSGA028674, BGIOSGA022248, BGIOSGA009124, BGIOSGA016399, BGIOSGA037048, BGIOSGA028334, BGIOSGA004870, BGIOSGA004605, BGIOSGA019525, BGIOSGA021664, BGIOSGA003203, BGIOSGA034823,
BGIOSGA008157, BGIOSGA020913, BGIOSGA018232, BGIOSGA030964, BGIOSGA016283, BGIOSGA000980, BGIOSGA008440, BGIOSGA032061, BGIOSGA020332, BGIOSGA022775, BGIOSGA025676, BGIOSGA013837, BGIOSGA014108, BGIOSGA019930, BGIOSGA020033, BGIOSGA040470, BGIOSGA020290, BGIOSGA035780, BGIOSGA013004, BGIOSGA014531, BGIOSGA018712, BGIOSGA031053, BGIOSGA001552, BGIOSGA017904, BGIOSGA025588,
BGIOSGA033550, BGIOSGA026312, BGIOSGA024577, BGIOSGA011563, BGIOSGA018835, BGIOSGA025030, BGIOSGA034235, BGIOSGA004704, BGIOSGA024615, BGIOSGA017286, BGIOSGA009399, BGIOSGA026809, BGIOSGA010277, BGIOSGA016885, BGIOSGA027347, BGIOSGA029598, BGIOSGA000136, BGIOSGA037827, BGIOSGA006739, BGIOSGA005130, BGIOSGA011611, BGIOSGA010195, BGIOSGA028655, BGIOSGA012397, BGIOSGA037731,
BGIOSGA018114, BGIOSGA026806, BGIOSGA033811, BGIOSGA024575, BGIOSGA018178, BGIOSGA022296, BGIOSGA003816, BGIOSGA011728, BGIOSGA030070, BGIOSGA023431, BGIOSGA036765, BGIOSGA008462, BGIOSGA035656, BGIOSGA003453, BGIOSGA022786, BGIOSGA009060, BGIOSGA038071, BGIOSGA029975, BGIOSGA019117, BGIOSGA029853, BGIOSGA006940, BGIOSGA029771, BGIOSGA017497, BGIOSGA024826, BGIOSGA023031,
BGIOSGA025411, BGIOSGA035867, BGIOSGA037196, BGIOSGA034608, BGIOSGA034172, BGIOSGA007511, BGIOSGA020039, BGIOSGA029881, BGIOSGA024652, BGIOSGA014635, BGIOSGA037595, BGIOSGA003026, BGIOSGA010748, BGIOSGA002029, BGIOSGA016100, BGIOSGA026607, BGIOSGA028761, BGIOSGA025677, BGIOSGA025777, BGIOSGA040146, BGIOSGA013813, BGIOSGA022668, BGIOSGA023901, BGIOSGA006013, BGIOSGA010165,
BGIOSGA020680, BGIOSGA015297, BGIOSGA028592, BGIOSGA034769, BGIOSGA030132, BGIOSGA018858, BGIOSGA026305, BGIOSGA009051, BGIOSGA009075, BGIOSGA035832, BGIOSGA016503, BGIOSGA014613, BGIOSGA027290, BGIOSGA038017, BGIOSGA006858, BGIOSGA005051, BGIOSGA008187, BGIOSGA021624, BGIOSGA000580, BGIOSGA010991, BGIOSGA027193, BGIOSGA002904, BGIOSGA013864, BGIOSGA007080, BGIOSGA037240,
BGIOSGA005647, BGIOSGA031577, BGIOSGA033448, BGIOSGA010715, BGIOSGA010560, BGIOSGA031590, BGIOSGA006443, BGIOSGA028101, BGIOSGA007219, BGIOSGA007308, BGIOSGA012785, BGIOSGA001074, BGIOSGA001054, BGIOSGA020449, BGIOSGA021633, BGIOSGA015079, BGIOSGA032899, BGIOSGA025015, BGIOSGA028618, BGIOSGA012263, BGIOSGA007761, BGIOSGA005116, BGIOSGA025031, BGIOSGA011999, BGIOSGA009199,
BGIOSGA012113, BGIOSGA019550, BGIOSGA031120, BGIOSGA011093, BGIOSGA027446, BGIOSGA008747, BGIOSGA015717, BGIOSGA031624, BGIOSGA029648, BGIOSGA012112, BGIOSGA038338, BGIOSGA005090, BGIOSGA032175, BGIOSGA006737, BGIOSGA018173, BGIOSGA026540, BGIOSGA026075, BGIOSGA019252, BGIOSGA029803, BGIOSGA038047, BGIOSGA028455, BGIOSGA012649, BGIOSGA029514, BGIOSGA033465, BGIOSGA020150,
BGIOSGA012257, BGIOSGA016616, BGIOSGA001927, BGIOSGA012597, BGIOSGA031210, BGIOSGA035565, BGIOSGA004404, BGIOSGA017416, BGIOSGA021370, BGIOSGA001966, BGIOSGA032759, BGIOSGA020124, BGIOSGA003917, BGIOSGA013933, BGIOSGA027211, BGIOSGA025530, BGIOSGA020071, BGIOSGA034071, BGIOSGA026448, BGIOSGA016645, BGIOSGA024171, BGIOSGA033864, BGIOSGA014656, BGIOSGA020558, BGIOSGA019152,
BGIOSGA033893, BGIOSGA023568, BGIOSGA002330, BGIOSGA015365, BGIOSGA018033, BGIOSGA003902, BGIOSGA000650, BGIOSGA024474, BGIOSGA026402, BGIOSGA023931, BGIOSGA035220, BGIOSGA005025, BGIOSGA006929, BGIOSGA036439, BGIOSGA017239, BGIOSGA038246, BGIOSGA023870, BGIOSGA019638, BGIOSGA032814, BGIOSGA029204, BGIOSGA009587, BGIOSGA011744, BGIOSGA020924, BGIOSGA007587, BGIOSGA004006,
BGIOSGA019695, BGIOSGA023790, BGIOSGA007826, BGIOSGA015624, BGIOSGA014822, BGIOSGA023365, BGIOSGA035743, BGIOSGA001353, BGIOSGA026675, BGIOSGA023589, BGIOSGA005282, BGIOSGA020235, BGIOSGA017035, BGIOSGA029505, BGIOSGA021660, BGIOSGA037597, BGIOSGA000697, BGIOSGA013902, BGIOSGA030811, BGIOSGA010890, BGIOSGA009545, BGIOSGA018838, BGIOSGA005510, BGIOSGA003045, BGIOSGA014280,
BGIOSGA022955, BGIOSGA013412, BGIOSGA005788, BGIOSGA026235, BGIOSGA012923, BGIOSGA019869, BGIOSGA031697, BGIOSGA032522, BGIOSGA010425, BGIOSGA036701, BGIOSGA033285, BGIOSGA017236, BGIOSGA012058, BGIOSGA033226, BGIOSGA039798, BGIOSGA002191, BGIOSGA016433, BGIOSGA029378, BGIOSGA032513, BGIOSGA010029, BGIOSGA027001, BGIOSGA005054, BGIOSGA002775, BGIOSGA009435, BGIOSGA025956,
BGIOSGA031404, BGIOSGA013853, BGIOSGA003281, BGIOSGA008589, BGIOSGA003586, BGIOSGA018505, BGIOSGA016379, BGIOSGA014180, BGIOSGA005145, BGIOSGA000294, BGIOSGA027649, BGIOSGA020557, BGIOSGA040164, BGIOSGA010679, BGIOSGA009277, BGIOSGA003898, BGIOSGA033883, BGIOSGA038635, BGIOSGA021836, BGIOSGA000860, BGIOSGA035763, BGIOSGA023084, BGIOSGA030001, BGIOSGA014826, BGIOSGA002351,
BGIOSGA024840, BGIOSGA012248, BGIOSGA022904, BGIOSGA033798, BGIOSGA021784, BGIOSGA037505, BGIOSGA019036, BGIOSGA008147, BGIOSGA009958, BGIOSGA004600, BGIOSGA013820, BGIOSGA034099, BGIOSGA027554, BGIOSGA009897, BGIOSGA020327, BGIOSGA028752, BGIOSGA002075, BGIOSGA012341, BGIOSGA037494, BGIOSGA010266, BGIOSGA034498, BGIOSGA017460, BGIOSGA011151, BGIOSGA024855, BGIOSGA022354,
BGIOSGA006497, BGIOSGA010034, BGIOSGA001459, BGIOSGA000518, BGIOSGA029294, BGIOSGA012451, BGIOSGA011429, BGIOSGA028485, BGIOSGA007966, BGIOSGA012629, BGIOSGA030909, BGIOSGA013561, BGIOSGA020162, BGIOSGA011786, BGIOSGA002100, BGIOSGA004562, BGIOSGA011268, BGIOSGA001609, BGIOSGA038662, BGIOSGA025459, BGIOSGA026953, BGIOSGA013253, BGIOSGA014432, BGIOSGA011928, BGIOSGA024030,
BGIOSGA025086, BGIOSGA025672, BGIOSGA007560, BGIOSGA009995, BGIOSGA013031, BGIOSGA028098, BGIOSGA021079, BGIOSGA029336, BGIOSGA016231, BGIOSGA026584, BGIOSGA024411, BGIOSGA031905, BGIOSGA014396, BGIOSGA034532, BGIOSGA026543, BGIOSGA018166, BGIOSGA028878, BGIOSGA007528, BGIOSGA011828, BGIOSGA028596, BGIOSGA018883, BGIOSGA001573, BGIOSGA005338, BGIOSGA032679, BGIOSGA001680,
BGIOSGA000503, BGIOSGA003602, BGIOSGA012484, BGIOSGA039173, BGIOSGA005790, BGIOSGA030553, BGIOSGA018125, BGIOSGA028917, BGIOSGA029608, BGIOSGA028691, BGIOSGA036632, BGIOSGA022304, BGIOSGA033007, BGIOSGA032740, BGIOSGA021663, BGIOSGA006582, BGIOSGA008335, BGIOSGA025262, BGIOSGA018041, BGIOSGA010644, BGIOSGA004266, BGIOSGA037516, BGIOSGA004325, BGIOSGA023404, BGIOSGA024231,
BGIOSGA039737, BGIOSGA019300, BGIOSGA021942, BGIOSGA029114, BGIOSGA007750, BGIOSGA034585, BGIOSGA037109, BGIOSGA005645, BGIOSGA000447, BGIOSGA017914, BGIOSGA011909, BGIOSGA006052, BGIOSGA032016, BGIOSGA031986, BGIOSGA004324, BGIOSGA006155, BGIOSGA011957, BGIOSGA027365, BGIOSGA005464, BGIOSGA006251, BGIOSGA011867, BGIOSGA028873, BGIOSGA009430, BGIOSGA034447, BGIOSGA015650,
BGIOSGA003719, BGIOSGA005268, BGIOSGA016826, BGIOSGA022548, BGIOSGA038176, BGIOSGA040712, BGIOSGA034663, BGIOSGA006938, BGIOSGA013367, BGIOSGA024587, BGIOSGA033933, BGIOSGA006927, BGIOSGA031891, BGIOSGA011716, BGIOSGA031377, BGIOSGA038958, BGIOSGA004950, BGIOSGA009592, BGIOSGA001772, BGIOSGA006925, BGIOSGA018251, BGIOSGA003198, BGIOSGA018082, BGIOSGA013622, BGIOSGA022433,
BGIOSGA001422, BGIOSGA014786, BGIOSGA005105, BGIOSGA000570, BGIOSGA017916, BGIOSGA024527, BGIOSGA003253, BGIOSGA005484, BGIOSGA032472, BGIOSGA015291, BGIOSGA010501, BGIOSGA030878, BGIOSGA004044, BGIOSGA008262, BGIOSGA007486, BGIOSGA007492, BGIOSGA019732, BGIOSGA001636, BGIOSGA013224, BGIOSGA008513, BGIOSGA005693, BGIOSGA036950, BGIOSGA003336, BGIOSGA017135, BGIOSGA009845,
BGIOSGA031852, BGIOSGA012388, BGIOSGA017215, BGIOSGA008888, BGIOSGA029577, BGIOSGA019371, BGIOSGA027569, BGIOSGA013782, BGIOSGA020734, BGIOSGA004189, BGIOSGA026669, BGIOSGA034986, BGIOSGA012696, BGIOSGA022893, BGIOSGA031105, BGIOSGA011776, BGIOSGA012721, BGIOSGA019827, BGIOSGA030882, BGIOSGA025786, BGIOSGA006409, BGIOSGA035525, BGIOSGA013791, BGIOSGA009276, BGIOSGA003222,
BGIOSGA032074, BGIOSGA028845, BGIOSGA008350, BGIOSGA023246, BGIOSGA009761, BGIOSGA016858, BGIOSGA006657, BGIOSGA010730, BGIOSGA016264, BGIOSGA023837, BGIOSGA013101, BGIOSGA015829, BGIOSGA011301, BGIOSGA007776, BGIOSGA027951, BGIOSGA014975, BGIOSGA019044, BGIOSGA005481, BGIOSGA003169, BGIOSGA006631, BGIOSGA027438, BGIOSGA013064, BGIOSGA004421, BGIOSGA036715, BGIOSGA026301,
BGIOSGA006651, BGIOSGA017674, BGIOSGA002529, BGIOSGA005760, BGIOSGA000169, BGIOSGA026869, BGIOSGA026455, BGIOSGA028146, BGIOSGA009564, BGIOSGA034838, BGIOSGA000298, BGIOSGA002038, BGIOSGA040068, BGIOSGA007051, BGIOSGA006285, BGIOSGA007975, BGIOSGA034266, BGIOSGA012137, BGIOSGA013390, BGIOSGA039366, BGIOSGA011497, BGIOSGA030996, BGIOSGA036560, BGIOSGA012438, BGIOSGA001523,
BGIOSGA031176, BGIOSGA024432, BGIOSGA018553, BGIOSGA023863, BGIOSGA030831, BGIOSGA009707, BGIOSGA027691, BGIOSGA029714, BGIOSGA037385, BGIOSGA009834, BGIOSGA012310, BGIOSGA032162, BGIOSGA026199, BGIOSGA025223, BGIOSGA027305, BGIOSGA033309, BGIOSGA000935, BGIOSGA004576, BGIOSGA035161, BGIOSGA036572, BGIOSGA003296, BGIOSGA013264, BGIOSGA036542, BGIOSGA009649, BGIOSGA011449,
BGIOSGA020112, BGIOSGA004171, BGIOSGA009612, BGIOSGA023238, BGIOSGA001815, BGIOSGA027877, BGIOSGA019246, BGIOSGA001060, BGIOSGA027994, BGIOSGA034656, BGIOSGA026456, BGIOSGA006489, BGIOSGA006383, BGIOSGA028772, BGIOSGA008721, BGIOSGA014205, BGIOSGA034805, BGIOSGA026182, BGIOSGA034146, BGIOSGA005369, BGIOSGA009699, BGIOSGA028984, BGIOSGA039699, BGIOSGA022228, BGIOSGA032882,
BGIOSGA006118, BGIOSGA013868, BGIOSGA026119, BGIOSGA013163, BGIOSGA000332, BGIOSGA016176, BGIOSGA028444, BGIOSGA028077, BGIOSGA001305, BGIOSGA028501, BGIOSGA020251, BGIOSGA017056, BGIOSGA013606, BGIOSGA040280, BGIOSGA018988, BGIOSGA009103, BGIOSGA013518, BGIOSGA005584, BGIOSGA016344, BGIOSGA012780, BGIOSGA013758, BGIOSGA017498, BGIOSGA032303, BGIOSGA007662, BGIOSGA003098,
BGIOSGA013530, BGIOSGA000537, BGIOSGA008638, BGIOSGA019212, BGIOSGA020325, BGIOSGA007415, BGIOSGA028590, BGIOSGA011624, BGIOSGA012571, BGIOSGA016708, BGIOSGA020792, BGIOSGA018036, BGIOSGA032208, BGIOSGA012723, BGIOSGA028576, BGIOSGA026741, BGIOSGA010349, BGIOSGA020005, BGIOSGA024097, BGIOSGA012572, BGIOSGA018006, BGIOSGA035275, BGIOSGA003633, BGIOSGA023449, BGIOSGA001472,
BGIOSGA031729, BGIOSGA014848, BGIOSGA002231, BGIOSGA004831, BGIOSGA012008, BGIOSGA004026, BGIOSGA024963, BGIOSGA022410, BGIOSGA005188, BGIOSGA021802, BGIOSGA002284, BGIOSGA005670, BGIOSGA033606, BGIOSGA032030, BGIOSGA002010, BGIOSGA037430, BGIOSGA017641, BGIOSGA037735, BGIOSGA008461, BGIOSGA024239, BGIOSGA035724, BGIOSGA022457, BGIOSGA023417, BGIOSGA026602, BGIOSGA003194,
BGIOSGA005036, BGIOSGA034311, BGIOSGA023121, BGIOSGA004924, BGIOSGA010705, BGIOSGA019910, BGIOSGA039365, BGIOSGA027394, BGIOSGA027530, BGIOSGA037226, BGIOSGA023530, BGIOSGA027282, BGIOSGA015689, BGIOSGA028611, BGIOSGA021199, BGIOSGA009725, BGIOSGA019233, BGIOSGA000920, BGIOSGA023055, BGIOSGA004967, BGIOSGA035286, BGIOSGA019437, BGIOSGA006190, BGIOSGA003640, BGIOSGA020007,
BGIOSGA015213, BGIOSGA031701, BGIOSGA023708, BGIOSGA022338, BGIOSGA005547, BGIOSGA008452, BGIOSGA004102, BGIOSGA017376, BGIOSGA020510, BGIOSGA002307, BGIOSGA028708, BGIOSGA012060, BGIOSGA009614, BGIOSGA016937, BGIOSGA021387, BGIOSGA036513, BGIOSGA031837, BGIOSGA037503, BGIOSGA010667, BGIOSGA005987, BGIOSGA028601, BGIOSGA011476, BGIOSGA011404, BGIOSGA025466, BGIOSGA036851,
BGIOSGA032313, BGIOSGA015376, BGIOSGA037185, BGIOSGA024833, BGIOSGA023283, BGIOSGA032462, BGIOSGA001010, BGIOSGA018356, BGIOSGA019625, BGIOSGA002621, BGIOSGA027906, BGIOSGA004648, BGIOSGA039948, BGIOSGA037400, BGIOSGA027688, BGIOSGA006238, BGIOSGA027719, BGIOSGA024691, BGIOSGA022826, BGIOSGA030385, BGIOSGA015086, BGIOSGA021823, BGIOSGA005161, BGIOSGA000849, BGIOSGA007228,
BGIOSGA010904, BGIOSGA019025, BGIOSGA009215, BGIOSGA027825, BGIOSGA039096, BGIOSGA018233, BGIOSGA021661, BGIOSGA017191, BGIOSGA015775, BGIOSGA027102, BGIOSGA021490, BGIOSGA025202, BGIOSGA033136, BGIOSGA010028, BGIOSGA037489, BGIOSGA032996, BGIOSGA022597, BGIOSGA004510, BGIOSGA027336, BGIOSGA017271, BGIOSGA037875, BGIOSGA035888, BGIOSGA006039, BGIOSGA002303, BGIOSGA003207,
BGIOSGA026100, BGIOSGA003166, BGIOSGA012473, BGIOSGA011064, BGIOSGA031124, BGIOSGA009525, BGIOSGA012281, BGIOSGA014507, BGIOSGA010596, BGIOSGA018061, BGIOSGA022124, BGIOSGA001968, BGIOSGA001234, BGIOSGA028565, BGIOSGA022346, BGIOSGA018001, BGIOSGA000295, BGIOSGA022481, BGIOSGA007842, BGIOSGA000802, BGIOSGA019077, BGIOSGA006983, BGIOSGA037942, BGIOSGA006529, BGIOSGA008610,
BGIOSGA003487, BGIOSGA031066, BGIOSGA011938, BGIOSGA007763, BGIOSGA028064, BGIOSGA031913, BGIOSGA037060, BGIOSGA015354, BGIOSGA010995, BGIOSGA037227, BGIOSGA010778, BGIOSGA001944, BGIOSGA034966, BGIOSGA029649, BGIOSGA033489, BGIOSGA007147, BGIOSGA013175, BGIOSGA008861, BGIOSGA031108, BGIOSGA031660, BGIOSGA035803, BGIOSGA014697, BGIOSGA021485, BGIOSGA007562, BGIOSGA021312,
BGIOSGA001714, BGIOSGA025200, BGIOSGA024073, BGIOSGA013522, BGIOSGA005529, BGIOSGA012599, BGIOSGA022279, BGIOSGA036126, BGIOSGA017350, BGIOSGA036989, BGIOSGA024790, BGIOSGA017930, BGIOSGA005459, BGIOSGA032428, BGIOSGA027144, BGIOSGA022384, BGIOSGA037521, BGIOSGA034685, BGIOSGA026860, BGIOSGA011593, BGIOSGA025279, BGIOSGA027188, BGIOSGA033163, BGIOSGA023008, BGIOSGA018142,
BGIOSGA007097, BGIOSGA036739, BGIOSGA035514, BGIOSGA002800, BGIOSGA031381, BGIOSGA025731, BGIOSGA011741, BGIOSGA027180, BGIOSGA009210, BGIOSGA027133, BGIOSGA004834, BGIOSGA029092, BGIOSGA014678, BGIOSGA023626, BGIOSGA035447, BGIOSGA007557, BGIOSGA028333, BGIOSGA014846, BGIOSGA020859, BGIOSGA007877, BGIOSGA037758, BGIOSGA037085, BGIOSGA026282, BGIOSGA017393, BGIOSGA014992,
BGIOSGA017388, BGIOSGA033758, BGIOSGA009808, BGIOSGA033146, BGIOSGA016420, BGIOSGA031647, BGIOSGA014838, BGIOSGA027853, BGIOSGA012989, BGIOSGA015185, BGIOSGA014739, BGIOSGA015557, BGIOSGA029583, BGIOSGA029675, BGIOSGA032881, BGIOSGA033995, BGIOSGA009078, BGIOSGA029868, BGIOSGA027732, BGIOSGA037442, BGIOSGA036018, BGIOSGA031591, BGIOSGA007378, BGIOSGA014143, BGIOSGA029532,
BGIOSGA035874, BGIOSGA025873, BGIOSGA009843, BGIOSGA008691, BGIOSGA028179, BGIOSGA017199, BGIOSGA011501, BGIOSGA032161, BGIOSGA040559, BGIOSGA007280, BGIOSGA034616, BGIOSGA009805, BGIOSGA022019, BGIOSGA012144, BGIOSGA007667, BGIOSGA015860, BGIOSGA020750, BGIOSGA011634, BGIOSGA024220, BGIOSGA014880, BGIOSGA022321, BGIOSGA010922, BGIOSGA033490, BGIOSGA017057, BGIOSGA021833,
BGIOSGA033940, BGIOSGA024943, BGIOSGA016428, BGIOSGA021577, BGIOSGA016861, BGIOSGA028311, BGIOSGA004778, BGIOSGA009994, BGIOSGA010648, BGIOSGA005650, BGIOSGA010940, BGIOSGA024975, BGIOSGA005544, BGIOSGA020911, BGIOSGA029367, BGIOSGA021486, BGIOSGA022756, BGIOSGA005096, BGIOSGA026941, BGIOSGA033838, BGIOSGA022517, BGIOSGA040555, BGIOSGA008232, BGIOSGA008060, BGIOSGA031331,
BGIOSGA032292, BGIOSGA006336, BGIOSGA012614, BGIOSGA019196, BGIOSGA018889, BGIOSGA005423, BGIOSGA024805, BGIOSGA010394, BGIOSGA002869, BGIOSGA029112, BGIOSGA016733, BGIOSGA023464, BGIOSGA011725, BGIOSGA029031, BGIOSGA025436, BGIOSGA032642, BGIOSGA026239, BGIOSGA029169, BGIOSGA010147, BGIOSGA032802, BGIOSGA018783, BGIOSGA013781, BGIOSGA012777, BGIOSGA030573, BGIOSGA027319,
BGIOSGA021479, BGIOSGA013370, BGIOSGA029039, BGIOSGA037880, BGIOSGA027510, BGIOSGA022485, BGIOSGA021051, BGIOSGA012605, BGIOSGA032656, BGIOSGA003270, BGIOSGA026003, BGIOSGA031568, BGIOSGA021830, BGIOSGA019614, BGIOSGA036512, BGIOSGA037604, BGIOSGA017952, BGIOSGA036908, BGIOSGA027879, BGIOSGA035270, BGIOSGA026190, BGIOSGA020350, BGIOSGA012641, BGIOSGA019813, BGIOSGA005228,
BGIOSGA000734, BGIOSGA027773, BGIOSGA011075, BGIOSGA037387, BGIOSGA029205, BGIOSGA020702, BGIOSGA002633, BGIOSGA014263, BGIOSGA000221, BGIOSGA000151, BGIOSGA005034, BGIOSGA010647, BGIOSGA017942, BGIOSGA028888, BGIOSGA004901, BGIOSGA035948, BGIOSGA003934, BGIOSGA006433, BGIOSGA023305, BGIOSGA018912, BGIOSGA027132, BGIOSGA027170, BGIOSGA023386, BGIOSGA000068, BGIOSGA031810,
BGIOSGA028226, BGIOSGA027151, BGIOSGA009879, BGIOSGA004781, BGIOSGA037457, BGIOSGA008278, BGIOSGA010298, BGIOSGA026538, BGIOSGA008395, BGIOSGA019781, BGIOSGA011500, BGIOSGA036904, BGIOSGA030179, BGIOSGA031834, BGIOSGA033052, BGIOSGA017718, BGIOSGA011239, BGIOSGA006035, BGIOSGA024119, BGIOSGA012974, BGIOSGA035960, BGIOSGA003473, BGIOSGA025970, BGIOSGA002460, BGIOSGA015231,
BGIOSGA028607, BGIOSGA011918, BGIOSGA001215, BGIOSGA016845, BGIOSGA009059, BGIOSGA016307, BGIOSGA027896, BGIOSGA024215, BGIOSGA033271, BGIOSGA027147, BGIOSGA016631, BGIOSGA037733, BGIOSGA033323, BGIOSGA002578, BGIOSGA007128, BGIOSGA033352, BGIOSGA026579, BGIOSGA025529, BGIOSGA026210, BGIOSGA009784, BGIOSGA010611, BGIOSGA008442, BGIOSGA026901, BGIOSGA006075, BGIOSGA036574,
BGIOSGA013982, BGIOSGA005372, BGIOSGA014862, BGIOSGA011931, BGIOSGA022310, BGIOSGA024736, BGIOSGA014601, BGIOSGA022276, BGIOSGA008680, BGIOSGA024061, BGIOSGA030099, BGIOSGA036114, BGIOSGA015233, BGIOSGA017218, BGIOSGA020519, BGIOSGA005273, BGIOSGA002361, BGIOSGA009585, BGIOSGA009903, BGIOSGA027363, BGIOSGA012054, BGIOSGA033307, BGIOSGA011738, BGIOSGA005091, BGIOSGA028560,
BGIOSGA027614, BGIOSGA015016, BGIOSGA034072, BGIOSGA027057, BGIOSGA000774, BGIOSGA020931, BGIOSGA033350, BGIOSGA002691, BGIOSGA004722, BGIOSGA036354, BGIOSGA025302, BGIOSGA011965, BGIOSGA015902, BGIOSGA021655, BGIOSGA037067, BGIOSGA009221, BGIOSGA030675, BGIOSGA030042, BGIOSGA014133, BGIOSGA006132, BGIOSGA010846, BGIOSGA023902, BGIOSGA017862, BGIOSGA036390, BGIOSGA012610,
BGIOSGA028989, BGIOSGA022815, BGIOSGA004951, BGIOSGA000979, BGIOSGA006863, BGIOSGA029207, BGIOSGA007595, BGIOSGA023729, BGIOSGA019522, BGIOSGA032220, BGIOSGA024754, BGIOSGA004609, BGIOSGA001044, BGIOSGA003014, BGIOSGA009384, BGIOSGA024358, BGIOSGA035212, BGIOSGA012682, BGIOSGA003208, BGIOSGA018984, BGIOSGA004864, BGIOSGA028286, BGIOSGA007711, BGIOSGA023845, BGIOSGA007018,
BGIOSGA000857, BGIOSGA003134, BGIOSGA024763, BGIOSGA012546, BGIOSGA017330, BGIOSGA027920, BGIOSGA007646, BGIOSGA031576, BGIOSGA022575, BGIOSGA014380, BGIOSGA004647, BGIOSGA030593, BGIOSGA037592, BGIOSGA006133, BGIOSGA029731, BGIOSGA000610, BGIOSGA022469, BGIOSGA014105, BGIOSGA018141, BGIOSGA012116, BGIOSGA026900, BGIOSGA033746, BGIOSGA022088, BGIOSGA017277, BGIOSGA023559,
BGIOSGA010081, BGIOSGA008984, BGIOSGA012447, BGIOSGA037738, BGIOSGA031979, BGIOSGA003652, BGIOSGA037418, BGIOSGA035235, BGIOSGA004224, BGIOSGA036164, BGIOSGA018453, BGIOSGA008069, BGIOSGA013389, BGIOSGA021880, BGIOSGA012288, BGIOSGA023635, BGIOSGA031789, BGIOSGA006903, BGIOSGA021102, BGIOSGA003613, BGIOSGA010518, BGIOSGA019660, BGIOSGA002118, BGIOSGA008623, BGIOSGA023361,
BGIOSGA004777, BGIOSGA007919, BGIOSGA008596, BGIOSGA026254, BGIOSGA031047, BGIOSGA011365, BGIOSGA036033, BGIOSGA000399, BGIOSGA030624, BGIOSGA008835, BGIOSGA004556, BGIOSGA010826, BGIOSGA001491, BGIOSGA020819, BGIOSGA028052, BGIOSGA021749, BGIOSGA017630, BGIOSGA016598, BGIOSGA019269, BGIOSGA038184, BGIOSGA022081, BGIOSGA014963, BGIOSGA030288, BGIOSGA003139, BGIOSGA006850,
BGIOSGA028874, BGIOSGA034426, BGIOSGA027710, BGIOSGA000581, BGIOSGA037087, BGIOSGA011418, BGIOSGA027067, BGIOSGA001946, BGIOSGA010095, BGIOSGA027497, BGIOSGA019265, BGIOSGA018032, BGIOSGA024798, BGIOSGA007057, BGIOSGA015552, BGIOSGA002619, BGIOSGA006115, BGIOSGA028174, BGIOSGA032448, BGIOSGA016678, BGIOSGA032502, BGIOSGA030554, BGIOSGA019938, BGIOSGA024550, BGIOSGA039127,
BGIOSGA039878, BGIOSGA010353, BGIOSGA029410, BGIOSGA003035, BGIOSGA000815, BGIOSGA016076, BGIOSGA008327, BGIOSGA037926, BGIOSGA037697, BGIOSGA037581, BGIOSGA009998, BGIOSGA022932, BGIOSGA027107, BGIOSGA014129, BGIOSGA022618, BGIOSGA031846, BGIOSGA008995, BGIOSGA035145, BGIOSGA016613, BGIOSGA024489, BGIOSGA036231, BGIOSGA009856, BGIOSGA033075, BGIOSGA025759, BGIOSGA019949,
BGIOSGA034944, BGIOSGA018903, BGIOSGA011740, BGIOSGA030163, BGIOSGA029520, BGIOSGA027487, BGIOSGA015085, BGIOSGA032138, BGIOSGA035007, BGIOSGA005263, BGIOSGA008043, BGIOSGA028949, BGIOSGA015368, BGIOSGA040650, BGIOSGA024930, BGIOSGA019424, BGIOSGA028429, BGIOSGA017722, BGIOSGA032949, BGIOSGA003726, BGIOSGA022665, BGIOSGA011790, BGIOSGA021826, BGIOSGA007445, BGIOSGA005373,
BGIOSGA036042, BGIOSGA011889, BGIOSGA024107, BGIOSGA024902, BGIOSGA031761, BGIOSGA019193, BGIOSGA010077, BGIOSGA029870, BGIOSGA032001, BGIOSGA001366, BGIOSGA013746, BGIOSGA016920, BGIOSGA012249, BGIOSGA028751, BGIOSGA002094, BGIOSGA013002, BGIOSGA008805, BGIOSGA020263, BGIOSGA037443, BGIOSGA006595, BGIOSGA024955, BGIOSGA013407, BGIOSGA028749, BGIOSGA001859, BGIOSGA019923,
BGIOSGA004836, BGIOSGA005003, BGIOSGA017033, BGIOSGA037714, BGIOSGA029831, BGIOSGA016419, BGIOSGA029319, BGIOSGA014197, BGIOSGA009136, BGIOSGA032037, BGIOSGA034603, BGIOSGA023016, BGIOSGA010154, BGIOSGA023231, BGIOSGA019855, BGIOSGA037945, BGIOSGA031703, BGIOSGA032304, BGIOSGA010305, BGIOSGA037331, BGIOSGA011189, BGIOSGA003750, BGIOSGA013843, BGIOSGA032588, BGIOSGA037263,
BGIOSGA023255, BGIOSGA012348, BGIOSGA024530, BGIOSGA021001, BGIOSGA020675, BGIOSGA031400, BGIOSGA020776, BGIOSGA040524, BGIOSGA006274, BGIOSGA009984, BGIOSGA001405, BGIOSGA003293, BGIOSGA022800, BGIOSGA017964, BGIOSGA010371, BGIOSGA020824, BGIOSGA000101, BGIOSGA016330, BGIOSGA001954, BGIOSGA027143, BGIOSGA021648, BGIOSGA009675, BGIOSGA031318, BGIOSGA025656, BGIOSGA023834,
BGIOSGA028631, BGIOSGA033926, BGIOSGA035668, BGIOSGA025185, BGIOSGA028493, BGIOSGA021861, BGIOSGA006314, BGIOSGA033252, BGIOSGA034443, BGIOSGA037909, BGIOSGA004700, BGIOSGA001062, BGIOSGA035873, BGIOSGA038253, BGIOSGA026223, BGIOSGA038791, BGIOSGA028571, BGIOSGA029362, BGIOSGA019539, BGIOSGA024659, BGIOSGA036051, BGIOSGA001108, BGIOSGA021594, BGIOSGA035069, BGIOSGA006968
